A KEGG organism pathway
Organism: Staphylococcus saprophyticus (Prokaryotes > Bacteria > Bacilli > Staphylococcus)
Projected from a reference pathway through KEGG orthologs, so not all of it need apply to this organism.

[Reactions]
* L-Leucine <=> 4-Methyl-2-oxopentanoate. L-Leucine + 2-Oxoglutarate <=> 4-Methyl-2-oxopentanoate + L-Glutamate (R01090, EC 2.6.1.42). Catalysed by branched-chain amino acid aminotransferase: SSP2163.
* 4-Methyl-2-oxopentanoate + Thiamin diphosphate => 3-Methyl-1-hydroxybutyl-ThPP. 4-Methyl-2-oxopentanoate + Thiamin diphosphate <=> 3-Methyl-1-hydroxybutyl-ThPP + CO2 (R07601, EC 1.2.4.4). Catalysed by 2-oxoisovalerate dehydrogenase E1 component subunit alpha: SSP1238; 2-oxoisovalerate dehydrogenase E1 component subunit beta: SSP1239.
* 3-Methyl-1-hydroxybutyl-ThPP + Enzyme N6-(lipoyl)lysine <=> [Dihydrolipoyllysine-residue (2-methylpropanoyl)transferase] S-(3-methylbutanoyl)dihydrolipoyllysine + Thiamin diphosphate (R07602, EC 1.2.4.4). Catalysed by 2-oxoisovalerate dehydrogenase E1 component subunit alpha: SSP1238; 2-oxoisovalerate dehydrogenase E1 component subunit beta: SSP1239.
* [Dihydrolipoyllysine-residue (2-methylpropanoyl)transferase] S-(3-methylbutanoyl)dihydrolipoyllysine => 3-Methylbutanoyl-CoA + Enzyme N6-(dihydrolipoyl)lysine. 3-Methylbutanoyl-CoA + Enzyme N6-(dihydrolipoyl)lysine <=> CoA + [Dihydrolipoyllysine-residue (2-methylpropanoyl)transferase] S-(3-methylbutanoyl)dihydrolipoyllysine (R04097, EC 2.3.1.168). Catalysed by 2-oxoisovalerate dehydrogenase E2 component (dihydrolipoyl transacylase): SSP1240.
* Enzyme N6-(dihydrolipoyl)lysine => Enzyme N6-(lipoyl)lysine. Enzyme N6-(dihydrolipoyl)lysine + NAD+ <=> Enzyme N6-(lipoyl)lysine + NADH + H+ (R07618, EC 1.8.1.4). Catalysed by dihydrolipoyl dehydrogenase: SSP1237, SSP1693.
* 3-Methyl-2-oxobutanoic acid + Thiamin diphosphate => 2-Methyl-1-hydroxypropyl-ThPP. 3-Methyl-2-oxobutanoic acid + Thiamin diphosphate <=> 2-Methyl-1-hydroxypropyl-ThPP + CO2 (R07599, EC 1.2.4.4). Catalysed by 2-oxoisovalerate dehydrogenase E1 component subunit alpha: SSP1238; 2-oxoisovalerate dehydrogenase E1 component subunit beta: SSP1239.
* 2-Methyl-1-hydroxypropyl-ThPP + Enzyme N6-(lipoyl)lysine <=> [Dihydrolipoyllysine-residue (2-methylpropanoyl)transferase] S-(2-methylpropanoyl)dihydrolipoyllysine + Thiamin diphosphate (R07600, EC 1.2.4.4). Catalysed by 2-oxoisovalerate dehydrogenase E1 component subunit alpha: SSP1238; 2-oxoisovalerate dehydrogenase E1 component subunit beta: SSP1239.
* (S)-3-Methyl-2-oxopentanoic acid + Thiamin diphosphate => 2-Methyl-1-hydroxybutyl-ThPP. (S)-3-Methyl-2-oxopentanoic acid + Thiamin diphosphate <=> 2-Methyl-1-hydroxybutyl-ThPP + CO2 (R07603, EC 1.2.4.4). Catalysed by 2-oxoisovalerate dehydrogenase E1 component subunit alpha: SSP1238; 2-oxoisovalerate dehydrogenase E1 component subunit beta: SSP1239.
* Enzyme N6-(lipoyl)lysine + 2-Methyl-1-hydroxybutyl-ThPP => [Dihydrolipoyllysine-residue (2-methylpropanoyl)transferase] S-(2-methylbutanoyl)dihydrolipoyllysine + Thiamin diphosphate. 2-Methyl-1-hydroxybutyl-ThPP + Enzyme N6-(lipoyl)lysine <=> [Dihydrolipoyllysine-residue (2-methylpropanoyl)transferase] S-(2-methylbutanoyl)dihydrolipoyllysine + Thiamin diphosphate (R07604, EC 1.2.4.4). Catalysed by 2-oxoisovalerate dehydrogenase E1 component subunit alpha: SSP1238; 2-oxoisovalerate dehydrogenase E1 component subunit beta: SSP1239.
* [Dihydrolipoyllysine-residue (2-methylpropanoyl)transferase] S-(2-methylbutanoyl)dihydrolipoyllysine => (S)-2-Methylbutanoyl-CoA + Enzyme N6-(dihydrolipoyl)lysine. (S)-2-Methylbutanoyl-CoA + Enzyme N6-(dihydrolipoyl)lysine <=> CoA + [Dihydrolipoyllysine-residue (2-methylpropanoyl)transferase] S-(2-methylbutanoyl)dihydrolipoyllysine (R03174, EC 2.3.1.168). Catalysed by 2-oxoisovalerate dehydrogenase E2 component (dihydrolipoyl transacylase): SSP1240.
* 2-Methylacetoacetyl-CoA => Propanoyl-CoA + Acetyl-CoA. Propanoyl-CoA + Acetyl-CoA <=> CoA + 2-Methylacetoacetyl-CoA (R00927, EC 2.3.1.16). Catalysed by acetyl-CoA acyltransferase: SSP2423.
* Acetyl-CoA <=> Acetoacetyl-CoA. 2 Acetyl-CoA <=> CoA + Acetoacetyl-CoA (R00238, EC 2.3.1.16, 2.3.1.9). Catalysed by acetyl-CoA C-acetyltransferase: SSP0325, SSP2145; acetyl-CoA acyltransferase: SSP2423.
* Acetyl-CoA + Acetoacetyl-CoA => (S)-3-Hydroxy-3-methylglutaryl-CoA. (S)-3-Hydroxy-3-methylglutaryl-CoA + CoA <=> Acetyl-CoA + H2O + Acetoacetyl-CoA (R01978, EC 2.3.3.10). Catalysed by hydroxymethylglutaryl-CoA synthase: SSP0324.
* [Dihydrolipoyllysine-residue (2-methylpropanoyl)transferase] S-(2-methylpropanoyl)dihydrolipoyllysine => 2-Methylpropanoyl-CoA + Enzyme N6-(dihydrolipoyl)lysine. 2-Methylpropanoyl-CoA + Enzyme N6-(dihydrolipoyl)lysine <=> CoA + [Dihydrolipoyllysine-residue (2-methylpropanoyl)transferase] S-(2-methylpropanoyl)dihydrolipoyllysine (R02662, EC 2.3.1.168). Catalysed by 2-oxoisovalerate dehydrogenase E2 component (dihydrolipoyl transacylase): SSP1240.
* (S)-Methylmalonate semialdehyde => Methylmalonate. (S)-Methylmalonate semialdehyde + NAD+ + H2O <=> Methylmalonate + NADH + H+ (R03869, EC 1.2.1.3). Catalysed by aldehyde dehydrogenase (NAD+): SSP0762.
* Acetoacetate <=> Acetoacetyl-CoA. Succinyl-CoA + Acetoacetate <=> Succinate + Acetoacetyl-CoA (R00410, EC 2.8.3.5). Catalysed by 3-oxoacid CoA-transferase subunit A: SSP2200; 3-oxoacid CoA-transferase subunit B: SSP2199.
* L-Valine <=> 3-Methyl-2-oxobutanoic acid. L-Valine + 2-Oxoglutarate <=> 3-Methyl-2-oxobutanoic acid + L-Glutamate (R01214, EC 2.6.1.42). Catalysed by branched-chain amino acid aminotransferase: SSP2163.
* L-Isoleucine <=> (S)-3-Methyl-2-oxopentanoic acid. L-Isoleucine + 2-Oxoglutarate <=> (S)-3-Methyl-2-oxopentanoic acid + L-Glutamate (R02199, EC 2.6.1.42). Catalysed by branched-chain amino acid aminotransferase: SSP2163.
* L-3-Aminoisobutanoate <=> (S)-Methylmalonate semialdehyde. L-3-Aminoisobutanoate + 2-Oxoglutarate <=> (S)-Methylmalonate semialdehyde + L-Glutamate (R04188, EC 2.6.1.22). Catalysed by 4-aminobutyrate aminotransferase / (S)-3-amino-2-methylpropionate transaminase / 5-aminovalerate transaminase: SSP0187.

This pathway is Valine, leucine and isoleucine degradation - Staphylococcus saprophyticus.
KEGG pathway ssp00280
Class: Metabolism > Amino acid metabolism
